Inwardly rectifying K+ channels

Organism: Danio rerio
Source: Reactome R-DRE-1296065; GO: potassium ion transmembrane transport (GO:0071805)

Inferred computationally, by protein orthology, from the curated human pathway; names of forms and residue numbers follow that pathway's proteins.

PMID: 18087715, 20086079, 18691387

Part of: Potassium Channels
Sub-pathways:
- Classical Kir channels
- Potassium transport channels
- ATP sensitive Potassium channels

Participating genes (sub-pathways included) (8): F1QH85, abcc8, kcnj11, kcnj12a, kcnj14, kcnj1b, kcnj2a, kcnj8